RNA processing > pre-mRNA splicing > spliceosome-associated non-snRNP MOS4-associated complex (MAC) > core components > component MAC3
Brassica napus, MapMan bin assignment (PLAZA 5.0)

Identifier: 16.2.5.1.4
Parent bin: RNA processing > pre-mRNA splicing > spliceosome-associated non-snRNP MOS4-associated complex (MAC) > core components

Genes assigned to this bin (8):
A04p25630, A10p02930, C05p02680, C04p15750, C04p62760, A05p12180, C08p01190, A08p36890
